L-tryptophan biosynthesis in Candidatus Sulfurimonas marisnigri

Class: Amino-acid biosynthesis. Proteins placed by automatic annotation (unreviewed entries).

Sub-pathway: L-tryptophan from chorismate
Step 2 of 5: anthranilate phosphoribosyltransferase (EC 2.4.2.18). Genes: trpD (HUE87_06925, A0A7S7RRK5)
  N-(5-phospho-beta-D-ribosyl)anthranilate + diphosphate = 5-phospho-alpha-D-ribose 1-diphosphate + anthranilate [RHEA:11768]
Step 3 of 5: phosphoribosylanthranilate isomerase (EC 5.3.1.24). Genes: trpF (HUE87_09985, A0A7S7LZA9)
  N-(5-phospho-beta-D-ribosyl)anthranilate = 1-(2-carboxyphenylamino)-1-deoxy-D-ribulose 5-phosphate [RHEA:21540]
Step 4 of 5: indole-3-glycerol-phosphate synthase (EC 4.1.1.48). Genes: trpC (HUE87_04510, A0A7S7M1P9)
  1-(2-carboxyphenylamino)-1-deoxy-D-ribulose 5-phosphate + H(+) = (1S,2R)-1-C-(indol-3-yl)glycerol 3-phosphate + CO2 + H2O [RHEA:23476]
Step 5 of 5: tryptophan synthase (EC 4.2.1.20). Genes: trpA (HUE87_02500, A0A7S7M2M9), trpB (HUE87_01230, A0A7S7RQX4), trpB (HUE87_06205, A0A7S7RRI8)
  (1S,2R)-1-C-(indol-3-yl)glycerol 3-phosphate + L-serine = D-glyceraldehyde 3-phosphate + L-tryptophan + H2O [RHEA:10532]
